# Thiamine metabolism - Cedecea neteri SSMD04
KEGG pathway cnt00730
Organism: Cedecea neteri SSMD04 (Prokaryotes > Bacteria > Enterobacteria > Cedecea)
The steps and any description are KEGG's general ones. This genome's genes are matched to them by orthology.
Class: Metabolism > Metabolism of cofactors and vitamins

Thiamine biosynthesis, prokaryotes, AIR (+ DXP/tyrosine) => TMP/TPP (module M00127, complete in this genome):
(1) Sulfur-carrier protein => Adenylyl-[sulfur-carrier protein]. Sulfur-carrier protein + ATP <=> Adenylyl-[sulfur-carrier protein] + Diphosphate (R07459, EC 2.7.7.73). Catalysed by sulfur carrier protein ThiS adenylyltransferase: JT31_11260.
(2) Adenylyl-[sulfur-carrier protein] => Thiocarboxy-[sulfur-carrier protein]. [Enzyme]-S-sulfanylcysteine + Adenylyl-[sulfur-carrier protein] + Reduced acceptor <=> AMP + Thiocarboxy-[sulfur-carrier protein] + [Enzyme]-cysteine + Acceptor (R07461, EC 2.8.1.4). Catalysed by tRNA uracil 4-sulfurtransferase: JT31_07520.
(3) New starting compound: L-Tyrosine => Iminoglycine. L-Tyrosine + S-Adenosyl-L-methionine + Reduced acceptor <=> Iminoglycine + 4-Cresol + 5'-Deoxyadenosine + L-Methionine + Acceptor (R10246, EC 4.1.99.19). Catalysed by 2-iminoacetate synthase: thiH (JT31_11275).
(4) 1-Deoxy-D-xylulose 5-phosphate + Iminoglycine + Thiocarboxy-[sulfur-carrier protein] => 2-[(2R,5Z)-2-Carboxy-4-methylthiazol-5(2H)-ylidene]ethyl phosphate. 1-Deoxy-D-xylulose 5-phosphate + Iminoglycine + Thiocarboxy-[sulfur-carrier protein] <=> 2-[(2R,5Z)-2-Carboxy-4-methylthiazol-5(2H)-ylidene]ethyl phosphate + Sulfur-carrier protein + 2 H2O (R10247, EC 2.8.1.10). Catalysed by thiazole synthase: JT31_11270.
(5) 2-[(2R,5Z)-2-Carboxy-4-methylthiazol-5(2H)-ylidene]ethyl phosphate => 2-(2-Carboxy-4-methylthiazol-5-yl)ethyl phosphate. Reaction R09977. No gene is listed for this step.
(6) New starting compound: Aminoimidazole ribotide => 4-Amino-2-methyl-5-(phosphooxymethyl)pyrimidine. Aminoimidazole ribotide + S-Adenosyl-L-methionine <=> 4-Amino-2-methyl-5-(phosphooxymethyl)pyrimidine + 5'-Deoxyadenosine + L-Methionine + Formate + CO (R03472, EC 4.1.99.17). Catalysed by phosphomethylpyrimidine synthase: JT31_11250.
(7) 4-Amino-2-methyl-5-(phosphooxymethyl)pyrimidine => 4-Amino-5-hydroxymethyl-2-methylpyrimidine diphosphate. ATP + 4-Amino-2-methyl-5-(phosphooxymethyl)pyrimidine <=> ADP + 4-Amino-5-hydroxymethyl-2-methylpyrimidine diphosphate (R04509, EC 2.7.4.7). Catalysed by hydroxymethylpyrimidine/phosphomethylpyrimidine kinase: JT31_20225.
(8) 4-Amino-5-hydroxymethyl-2-methylpyrimidine diphosphate + 2-(2-Carboxy-4-methylthiazol-5-yl)ethyl phosphate => Thiamin monophosphate. 4-Amino-5-hydroxymethyl-2-methylpyrimidine diphosphate + 2-(2-Carboxy-4-methylthiazol-5-yl)ethyl phosphate <=> Thiamin monophosphate + Diphosphate + CO2 (R10712, EC 2.5.1.3). Catalysed by thiamine-phosphate pyrophosphorylase: JT31_11255.
(9) Thiamin monophosphate => Thiamin diphosphate. ATP + Thiamin monophosphate <=> ADP + Thiamin diphosphate (R00617, EC 2.7.4.16). Catalysed by thiamine-monophosphate kinase: JT31_07545.

Thiamine salvage pathway, HMP/HET => TMP (module M00899, complete in this genome):
(1) 5-(2-Hydroxyethyl)-4-methylthiazole => 4-Methyl-5-(2-phosphooxyethyl)thiazole. ATP + 5-(2-Hydroxyethyl)-4-methylthiazole <=> ADP + 4-Methyl-5-(2-phosphooxyethyl)thiazole (R04448, EC 2.7.1.50). Catalysed by hydroxyethylthiazole kinase: JT31_20220.
(2) New starting compound: 4-Amino-5-hydroxymethyl-2-methylpyrimidine => 4-Amino-2-methyl-5-(phosphooxymethyl)pyrimidine. ATP + 4-Amino-5-hydroxymethyl-2-methylpyrimidine <=> ADP + 4-Amino-2-methyl-5-(phosphooxymethyl)pyrimidine (R03471, EC 2.7.1.49). Catalysed by hydroxymethylpyrimidine/phosphomethylpyrimidine kinase: JT31_20225.
(3) 4-Amino-2-methyl-5-(phosphooxymethyl)pyrimidine => 4-Amino-5-hydroxymethyl-2-methylpyrimidine diphosphate. Reaction R04509 (JT31_20225), as in step 7 of module M00127.
(4) 4-Amino-5-hydroxymethyl-2-methylpyrimidine diphosphate + 4-Methyl-5-(2-phosphooxyethyl)thiazole => Thiamin monophosphate. 4-Amino-5-hydroxymethyl-2-methylpyrimidine diphosphate + 4-Methyl-5-(2-phosphooxyethyl)thiazole <=> Diphosphate + Thiamin monophosphate (R03223, EC 2.5.1.3). Catalysed by thiamine-phosphate pyrophosphorylase: JT31_11255.

Further reactions:
Thiamin monophosphate => Thiamine. Thiamin monophosphate + H2O <=> Thiamine + Orthophosphate (R02135, EC 3.1.3.1, 3.1.3.100). Catalysed by alkaline phosphatase: JT31_07720; ribosome biogenesis GTPase / thiamine phosphate phosphatase: JT31_10170.
Thiamin diphosphate => Thiamin monophosphate. Thiamin diphosphate + H2O <=> Thiamin monophosphate + Orthophosphate (R00615, EC 3.6.1.-). Catalysed by ribosome biogenesis GTPase / thiamine phosphate phosphatase: JT31_10170.
Thiamin diphosphate => Thiamin triphosphate. Thiamin diphosphate + ADP <=> Thiamin triphosphate + AMP (R11319, EC 2.7.4.3). Catalysed by adenylate kinase: adk (JT31_18220).
Thiamine => 4-Amino-5-hydroxymethyl-2-methylpyrimidine + 5-(2-Hydroxyethyl)-4-methylthiazole. Thiamine + H2O <=> 4-Amino-5-hydroxymethyl-2-methylpyrimidine + 5-(2-Hydroxyethyl)-4-methylthiazole + H+ (R02133, EC 3.5.99.2). Catalysed by thiaminase (transcriptional activator TenA): JT31_20870.
Thiamine => Thiamin monophosphate. ATP + Thiamine <=> ADP + Thiamin monophosphate (R02134, EC 2.7.1.89). Catalysed by thiamine kinase: thiK (JT31_04245).
4-Amino-5-aminomethyl-2-methylpyrimidine => 4-Amino-5-hydroxymethyl-2-methylpyrimidine. 4-Amino-5-aminomethyl-2-methylpyrimidine + H2O <=> 4-Amino-5-hydroxymethyl-2-methylpyrimidine + Ammonia (R09993, EC 3.5.99.2). Catalysed by thiaminase (transcriptional activator TenA): JT31_20870.
D-Glyceraldehyde 3-phosphate + Pyruvate => 1-Deoxy-D-xylulose 5-phosphate. Pyruvate + D-Glyceraldehyde 3-phosphate <=> 1-Deoxy-D-xylulose 5-phosphate + CO2 (R05636, EC 2.2.1.7). Catalysed by 1-deoxy-D-xylulose-5-phosphate synthase: JT31_07535.
[Enzyme]-cysteine + L-Cysteine => [Enzyme]-S-sulfanylcysteine. [Enzyme]-cysteine + L-Cysteine <=> [Enzyme]-S-sulfanylcysteine + L-Alanine (R07460, EC 2.8.1.7). Catalysed by cysteine desulfurase: JT31_17715.

Modules complete in this genome:
Thiamine biosynthesis, prokaryotes, AIR (+ DXP/tyrosine) => TMP/TPP (M00127)
Thiamine salvage pathway, HMP/HET => TMP (M00899)
